[NiFe] hydrogenase maturation in Nostoc piscinale CENA21

Class: Protein modification. Proteins placed by automatic annotation (unreviewed entries).

Member. Genes: ACX27_10795 (A0A0M4SWR2)
  C-terminal L-cysteinyl-[HypE protein] + carbamoyl phosphate + ATP + H2O = C-terminal S-carboxamide-L-cysteinyl-[HypE protein] + AMP + phosphate + diphosphate + H(+) [RHEA:55636]
